Organism: Legionella lansingensis. Proteins placed by automatic annotation (unreviewed entries).

Member: pyruvate, water dikinase (EC 2.7.9.2). Genes: ppsA (Llan_1509, A0A0W0VPG7)
  pyruvate + ATP + H2O = phosphoenolpyruvate + AMP + phosphate + 2 H(+) [RHEA:11364]
Member: glucose-6-phosphate isomerase (EC 5.3.1.9). Genes: pgi (Llan_0494, A0A0W0VW99)
  alpha-D-glucose 6-phosphate = beta-D-fructose 6-phosphate [RHEA:11816]
Member: triose-phosphate isomerase (EC 5.3.1.1). Genes: tpi (Llan_1162, A0A0W0VRB3)
  D-glyceraldehyde 3-phosphate = dihydroxyacetone phosphate [RHEA:18585]

Pathway: gluconeogenesis (carbohydrate biosynthesis) in Legionella lansingensis.
